Tyrosine metabolism in Rubellimicrobium mesophilum DSM 19309
Subsystem of EMBL GEMs Rubellimicrobium mesophilum DSM 19309, a genome-scale metabolic model of Rubellimicrobium mesophilum DSM 19309. It holds 6 reactions and 4 genes.
The model file names no subsystems; reactions are grouped by the subsystem or pathway that their identifiers have in BiGG, VMH, KEGG or MetaCyc, so a group may be only a fragment of its pathway.

- 3-(4-Hydroxyphenyl)pyruvate + O2 → CO2 + Homogentisate in the cytosol. 4 Hydroxyphenylpyruvateoxygen oxidoreductase (EC 1.13.11.27), encoded by WP_037279657.1.
- O2 + Homogentisate → H+ + 4 Maleylacetoacetate in the cytosol. Homogentisateoxygen 1 2 oxidoreductase  decyclizing (EC 1.13.11.5), no gene assigned.
- 4 Maleylacetoacetate → 4 Fumarylacetoacetate in the cytosol. Maleylacetoacetate isomerase (EC 5.2.1.2), encoded by WP_037279659.1.
- H2O + 4 Fumarylacetoacetate → Acetoacetate + Fumarate + H+ in the cytosol. Fumarylacetoacetase (EC 3.7.1.2), encoded by WP_037279658.1.
- 5-Carboxymethyl-2-hydroxymuconate → 5-Carboxy-2-oxohept-3-enedioate in the cytosol. 5 carboxymethyl 2 hydroxymuconate delta isomerase (EC 5.3.3.10), no gene assigned.
- 2-Hydroxyhepta-2-4-dienedioate ⇌ 2-Oxohept-3-ene-1,7-dioate in the cytosol. 2-hydroxyhepta-2,4-diene-1,7-dioate isomerase, encoded by WP_037281248.1.

Genes: WP_037279657.1, WP_037279658.1, WP_037281248.1, WP_037279659.1